Organism: Pseudolactococcus piscium. Proteins placed by automatic annotation (unreviewed entries).

Sub-pathway: D-alanine from L-alanine
Step 1 of 1: alanine racemase (EC 5.1.1.1). Genes: RU86_GL001638 (A0A2A5RUL2)
  L-alanine = D-alanine [RHEA:20249]

Pathway: D-alanine biosynthesis (amino-acid biosynthesis) in Pseudolactococcus piscium.
